# Polysaccharide Lyase family PL4_5

CAZy family.
Activities in Family: : Rhamnogalacturonan endolyase (EC 4.2.2.23);
Activities in Sub Family: No known activity in this subfamily.
Mechanism: b-elimination
3D Structure Status: β-sandwich + β-sheet